Organism: Pelagerythrobacter marensis. Proteins placed by automatic annotation (unreviewed entries).

Member: L-erythrulose-1-phosphate isomerase (EC 5.3.1.33). Genes: tpiA (AM2010_1144, A0A0G3X9D7)
  L-erythrulose 1-phosphate = D-erythrulose 4-phosphate [RHEA:49588]

Pathway: erythritol degradation (carbohydrate metabolism) in Pelagerythrobacter marensis.
